# RNA processing > messenger ribonucleoparticle (mRNP) export > TREX-2 mRNP trafficking complex > scaffold component GANP/SAC3

Organism: Carica papaya
Source: MapMan bin assignment (PLAZA 5.0)

Genes assigned to this bin (3):
- Cpa.g.sc16.69
- Cpa.g.sc1.303
- Cpa.g.sc33.154

Identifier: 16.10.2.1
Parent bin: RNA processing > messenger ribonucleoparticle (mRNP) export > TREX-2 mRNP trafficking complex
